A KEGG organism pathway
Organism: Peptostreptococcus porci GAI11004
Genes are placed on KEGG's reference pathway by orthology. The organism may not use every step.
Only part of this genome's gene assignments is listed here.

Reactions:
  Orotate + 5-Phospho-alpha-D-ribose 1-diphosphate <=> Orotidine 5'-phosphate. Orotidine 5'-phosphate + Diphosphate <=> Orotate + 5-Phospho-alpha-D-ribose 1-diphosphate (R01870, EC 2.4.2.10). Catalysed by orotate phosphoribosyltransferase: pyrE (GAI11004_02540).

The pathway described above: Pyrimidine metabolism - Peptostreptococcus porci GAI11004
KEGG pathway ppoc00240
Class: Metabolism > Nucleotide metabolism
